Organism: Nitrospirillum amazonense CBAmc, genome GCF_000730165.1 (Alphaproteobacteria); 15 of 15 orthologous groups of one pathway present.

- AccA, Acetyl-CoA carboxylase alpha subunit (COG0825; EC 6.4.1.2): Y958_RS01165 (WP_088870580.1, 317 aa)
  hydrogencarbonate + acetyl-CoA + ATP = malonyl-CoA + ADP + phosphate + H(+)
- AccB, Biotin carboxyl carrier protein (COG0511): Y958_RS14035 (WP_088872723.1, 149 aa)
- AccC, Biotin carboxylase (COG0439; EC 6.3.4.14): Y958_RS14030 (WP_040848005.1, 449 aa)
  N(6)-biotinyl-L-lysyl-[protein] + hydrogencarbonate + ATP = N(6)-carboxybiotinyl-L-lysyl-[protein] + ADP + phosphate + H(+)
- AccD, Acetyl-CoA carboxylase beta subunit (COG0777; EC 6.4.1.2): Y958_RS13420 (WP_088872364.1, 305 aa), Y958_RS23555 (WP_088874395.1, 303 aa)
  hydrogencarbonate + acetyl-CoA + ATP = malonyl-CoA + ADP + phosphate + H(+)
- FabD, Malonyl CoA-acyl carrier protein transacylase (COG0331; EC 2.3.1.39): Y958_RS18285 (WP_088873392.1, 312 aa), Y958_RS23535 (WP_088874391.1, 316 aa)
  holo-[ACP] + malonyl-CoA = malonyl-[ACP] + CoA
- FabH, 3-oxoacyl-[acyl-carrier-protein] synthase III (COG0332; EC 2.3.1.41;EC 2.3.1.180): Y958_RS07235 (WP_088871463.1, 324 aa), Y958_RS13645 (WP_088872670.1, 344 aa), Y958_RS21825 (WP_088873939.1, 360 aa), Y958_RS32655 (WP_244909747.1, 199 aa)
  a fatty acyl-[ACP] + malonyl-[ACP] + H(+) = a 3-oxoacyl-[ACP] + holo-[ACP] + CO2; malonyl-[ACP] + acetyl-CoA + H(+) = 3-oxobutanoyl-[ACP] + CO2 + CoA
- FabG, 3-oxoacyl-[acyl-carrier-protein] reductase (COG1028; EC 1.1.1.100): Y958_RS00445 (WP_088870470.1, 254 aa), Y958_RS01490 (WP_088870625.1, 251 aa), Y958_RS01515 (WP_088870630.1, 232 aa), Y958_RS01730 (WP_088870663.1, 253 aa), Y958_RS05010 (WP_088871137.1, 262 aa), Y958_RS05035 (WP_244909378.1, 251 aa), Y958_RS05065 (WP_088871145.1, 253 aa), Y958_RS07625 (WP_088871525.1, 257 aa), Y958_RS07870 (WP_244909229.1, 248 aa), Y958_RS11765 (WP_088872132.1, 241 aa), Y958_RS12195 (WP_186291176.1, 226 aa), Y958_RS12855 (WP_088872283.1, 237 aa), Y958_RS13060 (WP_088872654.1, 249 aa), Y958_RS13640 (WP_186291403.1, 247 aa), Y958_RS14630 (WP_088872811.1, 265 aa), Y958_RS14680 (WP_088872819.1, 262 aa), Y958_RS14715 (WP_088872825.1, 252 aa), Y958_RS14910 (WP_088872857.1, 254 aa), Y958_RS14940 (WP_088872862.1, 266 aa), Y958_RS15315 (WP_088872916.1, 264 aa), Y958_RS15350 (WP_088872919.1, 267 aa), Y958_RS16190 (WP_088873058.1, 229 aa), Y958_RS16340 (WP_040846272.1, 252 aa), Y958_RS16375 (WP_088873088.1, 254 aa), Y958_RS16415 (WP_040849430.1, 267 aa), Y958_RS16505 (WP_088873109.1, 249 aa), Y958_RS17165 (WP_088873211.1, 244 aa), Y958_RS17425 (WP_088873249.1, 253 aa), Y958_RS17875 (WP_088873322.1, 249 aa), Y958_RS18280 (WP_088873391.1, 245 aa), Y958_RS18425 (WP_088873416.1, 254 aa), Y958_RS18675 (WP_088873458.1, 282 aa), Y958_RS19135 (WP_088873531.1, 255 aa), Y958_RS19210 (WP_088873545.1, 241 aa), Y958_RS19215 (WP_088873546.1, 264 aa), Y958_RS21070 (WP_211098635.1, 252 aa), Y958_RS21460 (WP_088873880.1, 248 aa), Y958_RS21780 (WP_088873932.1, 258 aa), Y958_RS22150 (WP_088874173.1, 248 aa), Y958_RS22540 (WP_004273105.1, 260 aa), Y958_RS23870 (WP_186291584.1, 243 aa), Y958_RS23885 (WP_244909674.1, 256 aa), Y958_RS23920 (WP_088874454.1, 264 aa), Y958_RS23955 (WP_244909697.1, 245 aa), Y958_RS24670 (WP_088874564.1, 331 aa), Y958_RS25335 (WP_088874676.1, 242 aa), Y958_RS26170 (WP_244909609.1, 264 aa), Y958_RS26965 (WP_244909623.1, 304 aa), Y958_RS27000 (WP_088874944.1, 253 aa), Y958_RS28200 (WP_088875133.1, 284 aa), Y958_RS28890 (WP_088875386.1, 247 aa), Y958_RS29370 (WP_088875472.1, 484 aa), Y958_RS30575 (WP_088875660.1, 241 aa), Y958_RS30785 (WP_088875696.1, 250 aa), Y958_RS30835 (WP_211098823.1, 243 aa)
  a (3R)-hydroxyacyl-[ACP] + NADP(+) = a 3-oxoacyl-[ACP] + NADPH + H(+)
- FabA, 3-hydroxymyristoyl/3-hydroxydecanoyl-[acyl carrier protein] dehydratase (COG0764; EC 4.2.1.59): Y958_RS08075 (WP_004273206.1, 160 aa)
  a (3R)-hydroxyacyl-[ACP] = a (2E)-enoyl-[ACP] + H2O
- FabI, Enoyl-[acyl-carrier-protein] reductase (COG0623; EC 1.3.1.9): Y958_RS03630 (WP_198924784.1, 290 aa), Y958_RS15920 (WP_040843601.1, 265 aa)
  a 2,3-saturated acyl-[ACP] + NAD(+) = a (2E)-enoyl-[ACP] + NADH + H(+)
- FabB, 3-oxoacyl-[acyl-carrier-protein] synthase (COG0304; EC 2.3.1.41): Y958_RS18270 (WP_088873390.1, 423 aa)
  a fatty acyl-[ACP] + malonyl-[ACP] + H(+) = a 3-oxoacyl-[ACP] + holo-[ACP] + CO2
- PaaJ, Acetyl-CoA acetyltransferase (COG0183; EC 2.3.1.9): Y958_RS02725 (WP_004273127.1, 378 aa), Y958_RS04340 (WP_088871038.1, 395 aa), Y958_RS11770 (WP_088872133.1, 391 aa), Y958_RS14600 (WP_088872805.1, 396 aa), Y958_RS14750 (WP_088872831.1, 386 aa), Y958_RS14765 (WP_088872833.1, 392 aa), Y958_RS15220 (WP_088872903.1, 390 aa), Y958_RS16425 (WP_088873096.1, 397 aa), Y958_RS27855 (WP_088875078.1, 401 aa)
  2 acetyl-CoA = acetoacetyl-CoA + CoA
- FadB, 3-hydroxyacyl-CoA dehydrogenase (COG1250; EC 1.1.1.35): Y958_RS02400 (WP_004272959.1, 290 aa), Y958_RS02730 (WP_088870812.1, 780 aa), Y958_RS14360 (WP_088872774.1, 707 aa), Y958_RS14855 (WP_088872848.1, 328 aa), Y958_RS14865 (WP_088872850.1, 700 aa), Y958_RS16430 (WP_088873097.1, 698 aa), Y958_RS18470 (WP_088873424.1, 575 aa)
  a (3S)-3-hydroxyacyl-CoA + NAD(+) = a 3-oxoacyl-CoA + NADH + H(+)
- CaiD, Enoyl-CoA hydratase/carnithine racemase (COG1024; EC 4.2.1.17;EC 4.2.1.149): Y958_RS02730 (WP_088870812.1, 780 aa), Y958_RS05600 (WP_088872496.1, 256 aa), Y958_RS07130 (WP_088871450.1, 371 aa), Y958_RS09825 (WP_088871836.1, 249 aa), Y958_RS14360 (WP_088872774.1, 707 aa), Y958_RS14700 (WP_088872822.1, 267 aa), Y958_RS14740 (WP_044564019.1, 304 aa), Y958_RS14760 (WP_088872832.1, 256 aa), Y958_RS14860 (WP_088872849.1, 269 aa), Y958_RS14865 (WP_088872850.1, 700 aa), Y958_RS16430 (WP_088873097.1, 698 aa), Y958_RS18470 (WP_088873424.1, 575 aa), Y958_RS20465 (WP_244411121.1, 253 aa), Y958_RS20795 (WP_088873776.1, 265 aa), Y958_RS22065 (WP_088874160.1, 280 aa), Y958_RS25445 (WP_088874695.1, 265 aa), Y958_RS25810 (WP_040844936.1, 261 aa), Y958_RS28340 (WP_088875305.1, 270 aa), Y958_RS28935 (WP_088875394.1, 286 aa), Y958_RS29920 (WP_088875558.1, 270 aa), Y958_RS30770 (WP_088875693.1, 256 aa)
  (1) a 4-saturated-(3S)-3-hydroxyacyl-CoA = a (3E)-enoyl-CoA + H2O. (2) a (3S)-3-hydroxyacyl-CoA = a (2E)-enoyl-CoA + H2O; (R)-carnitinyl-CoA = crotonobetainyl-CoA + H2O
- CaiA, Acyl-CoA dehydrogenase (COG1960; EC 1.3.99.-): Y958_RS01360 (WP_145728000.1, 572 aa), Y958_RS02735 (WP_088870813.1, 597 aa), Y958_RS13875 (WP_088872701.1, 396 aa), Y958_RS14275 (WP_088872759.1, 595 aa), Y958_RS14355 (WP_088872773.1, 386 aa), Y958_RS14725 (WP_088872827.1, 387 aa), Y958_RS14730 (WP_088872828.1, 366 aa), Y958_RS14735 (WP_088872829.1, 767 aa), Y958_RS14840 (WP_088872845.1, 394 aa), Y958_RS14845 (WP_088872846.1, 377 aa), Y958_RS14870 (WP_088872851.1, 382 aa), Y958_RS15320 (WP_211098662.1, 414 aa), Y958_RS16420 (WP_088873095.1, 610 aa), Y958_RS18765 (WP_088873473.1, 392 aa), Y958_RS19000 (WP_088873509.1, 375 aa), Y958_RS21255 (WP_088873846.1, 412 aa), Y958_RS25455 (WP_088874697.1, 392 aa), Y958_RS27285 (WP_244909696.1, 396 aa), Y958_RS28085 (WP_088875118.1, 380 aa)
- AcpP, Acyl carrier protein (COG0236): Y958_RS11470 (WP_088872080.1, 88 aa), Y958_RS18275 (WP_004272228.1, 78 aa), Y958_RS26325 (WP_088874832.1, 595 aa), Y958_RS26675 (WP_004274401.1, 83 aa), Y958_RS26720 (WP_088874897.1, 83 aa), Y958_RS29365 (WP_088875471.1, 83 aa)

Pathway or system: Fatty acids biosynthesis.
